Organism: Leeuwenhoekiella palythoae F5, genome GCF_020310025.1 (Bacteroidota); 7 of 10 orthologous groups of one pathway present.

- ThrA, Homoserine dehydrogenase (COG0460; EC 1.1.1.3): LDL79_RS09370 (WP_225597516.1, 1127 aa), LDL79_RS14290 (WP_225598191.1, 812 aa)
- MetC, Cystathionine gamma-synthase (COG0626; EC 2.5.1.48): LDL79_RS07830 (WP_225599817.1, 380 aa), LDL79_RS09380 (WP_225597518.1, 388 aa), LDL79_RS13165 (WP_225598019.1, 391 aa)
- MET2, Homoserine O-acetyltransferase (COG2021; EC 2.3.1.31): LDL79_RS09370 (WP_225597516.1, 1127 aa)
- MetE, Methionine synthase II (cobalamin-independent) (COG0620; EC 2.1.1.14): LDL79_RS02460 (WP_225599037.1, 342 aa)
- MetH1, Methionine synthase I (cobalamin-dependent), methyltransferase domain (COG0646; EC 2.1.1.13): LDL79_RS09445 (WP_167598776.1, 337 aa)
- MetH2, Methionine synthase I, cobalamin-binding domain (COG1410; EC 2.1.1.13): LDL79_RS09450 (WP_225597526.1, 910 aa)
- MetK, S-adenosylmethionine synthetase (COG0192; EC 2.5.1.6): LDL79_RS09365 (WP_225597515.1, 417 aa)
Not found in this genome: MetA (COG1897), MET17 (COG2873), MetK2 (COG1812)

Pathway or system: Methionine biosynthesis.
